One subsystem of AGORA2 Providencia rettgeri Dmel1, a genome-scale metabolic model of Providencia rettgeri Dmel1, version 2.01: 3 reactions and 6 genes.
Reactions are grouped by the subsystem they have in other AGORA2 strains.

- H2O + Se-Adenosylselenohomocysteine → Adenosine + Selenohomocysteine in the cytoplasm. Se-Adenosylselenohomocysteine Hydrolase (EC 3.3.1.1), encoded by OOC_RS13385 or I6L80_RS10605 [WP_004912122.1].
- ATP + H2O + Selenide → AMP + phosphate + Selenophosphate in the cytoplasm. Selenophosphate Synthase (EC 2.7.9.3), encoded by WP_004911178.1 or OOC_RS11680 or glpE [WP_004266131.1].
- Selenophosphate + L-Seryl-tRNA(Sec) → H+ + phosphate + L-Selenocysteinyl-tRNA(Sec) in the cytoplasm. selenocysteine synthase (EC 2.9.1.1), encoded by OOC_RS11105.

Genes: OOC_RS13385, I6L80_RS10605, OOC_RS11105, WP_004911178.1, OOC_RS11680, glpE

Subsystem: Selenoamino acid metabolism